Fatty acid beta-oxidation in [Pantoea] beijingensis

Class: Lipid metabolism. Proteins placed by automatic annotation (unreviewed entries).

Member: enoyl-CoA hydratase (EC 4.2.1.17); 3-hydroxyacyl-CoA dehydrogenase (EC 1.1.1.35); 3-hydroxybutyryl-CoA epimerase (EC 5.1.2.3). Genes: fadJ (ED28_14135, A0A443IBJ7)
  a (3S)-3-hydroxyacyl-CoA = a (2E)-enoyl-CoA + H2O [RHEA:16105]
  a (3S)-3-hydroxyacyl-CoA + NAD(+) = a 3-oxoacyl-CoA + NADH + H(+) [RHEA:22432]
  a 4-saturated-(3S)-3-hydroxyacyl-CoA = a (3E)-enoyl-CoA + H2O [RHEA:20724]
  (3S)-3-hydroxybutanoyl-CoA = (3R)-3-hydroxybutanoyl-CoA [RHEA:21760]
Member: long-chain-acyl-CoA dehydrogenase (EC 1.3.8.8); medium-chain acyl-CoA dehydrogenase (EC 1.3.8.7). Genes: fadE (ED28_07445, A0A443IEU7)
  a long-chain 2,3-saturated fatty acyl-CoA + oxidized [electron-transfer flavoprotein] + H(+) = a long-chain (2E)-enoyl-CoA + reduced [electron-transfer flavoprotein] [RHEA:17721]
  a medium-chain 2,3-saturated fatty acyl-CoA + oxidized [electron-transfer flavoprotein] + H(+) = a medium-chain (2E)-enoyl-CoA + reduced [electron-transfer flavoprotein] [RHEA:14477]
Member: acetyl-CoA C-acyltransferase (EC 2.3.1.16). Genes: fadI (ED28_14130, A0A443IBJ1), fadA (ED28_06185, A0A443IFA1)
  an acyl-CoA + acetyl-CoA = a 3-oxoacyl-CoA + CoA [RHEA:21564]
Member: 3-hydroxyacyl-CoA dehydrogenase (EC 1.1.1.35). Genes: fadB (ED28_06180, A0A443IF93)
  a (3S)-3-hydroxyacyl-CoA + NAD(+) = a 3-oxoacyl-CoA + NADH + H(+) [RHEA:22432]
